Organism: Trichoderma harzianum CBS 226.95. Proteins placed by automatic annotation (unreviewed entries).

Sub-pathway: L-homocysteine from S-adenosyl-L-homocysteine
Step 1 of 1: adenosylhomocysteinase (EC 3.13.2.1). Genes: M431DRAFT_8151 (A0A2T4A460)
  S-adenosyl-L-homocysteine + H2O = L-homocysteine + adenosine [RHEA:21708]

Pathway: L-homocysteine biosynthesis (amino-acid biosynthesis) in Trichoderma harzianum CBS 226.95.
